Organism: Pyrococcus abyssi GE5 Orsay, genome GCF_000195935.2 (Euryarchaeota); 1 of 3 orthologous groups of one pathway present.

- LplA, Lipoate-protein ligase A (COG0095; EC 6.3.1.20): PAB_RS03620 (WP_010867800.1, 249 aa)
Not found in this genome: LipA (COG0320), LipB (COG0321)

Pathway or system: Lipoate biosynthesis.
